Fatty acid beta-oxidation in Arcobacter acticola

Class: Lipid metabolism. Proteins placed by automatic annotation (unreviewed entries).

Member: long-chain-acyl-CoA dehydrogenase (EC 1.3.8.8); medium-chain acyl-CoA dehydrogenase (EC 1.3.8.7). Genes: fadE (AACT_1929, A0A6M8EIC7)
  a long-chain 2,3-saturated fatty acyl-CoA + oxidized [electron-transfer flavoprotein] + H(+) = a long-chain (2E)-enoyl-CoA + reduced [electron-transfer flavoprotein] [RHEA:17721]
  a medium-chain 2,3-saturated fatty acyl-CoA + oxidized [electron-transfer flavoprotein] + H(+) = a medium-chain (2E)-enoyl-CoA + reduced [electron-transfer flavoprotein] [RHEA:14477]
Member: 3-hydroxyacyl-CoA dehydrogenase (EC 1.1.1.35). Genes: fadJ (AACT_1928, A0A6M8EWY1)
  a (3S)-3-hydroxyacyl-CoA + NAD(+) = a 3-oxoacyl-CoA + NADH + H(+) [RHEA:22432]
